AGORA2 Ochrobactrum anthropi CTS 325: O-glycan degradation
Organism: Ochrobactrum anthropi CTS 325
6 reactions and 4 genes.
Reactions are grouped by the subsystem they have in other AGORA2 strains.

- L-Fuconate => 2-Dehydro-3-deoxy-L-fuconate + H2O in the cytoplasm. L-fuconate hydro-lyase, encoded by Q7K_RS0103190.
- CMP-N-acetyl-beta-neuraminate(2-) + ganglioside GM1 <=> CMP + GD1b + H+ in the cytoplasm. GD1b synthase, encoded by Q7K_RS0120975.
- N-Acetyl-D-galactosaminyl-1,4-beta-N-acetylneuraminyl-2,3-alpha-D- galactosyl-1,4-beta-D-glucosylceramide + CMP-N-acetyl-beta-neuraminate(2-) <=> CMP + GD2 + H+ in the cytoplasm. GD2 synthase, encoded by Q7K_RS0120975.
- CMP-N-acetyl-beta-neuraminate(2-) + GT1a <=> CMP + GQ1 + H+ in the cytoplasm. GQ1 synthase, encoded by Q7K_RS0120975.
- CMP-N-acetyl-beta-neuraminate(2-) + N-acetylneuraminosyl-D-galactosyl-N-acetyl-D-galactosaminyl-(N-acetylneuraminosyl)-D-galactosyl-D-glucosylceramide dianion <=> CMP + GT1b + H+ in the cytoplasm. GT1b synthase, encoded by Q7K_RS0120975.
- GT1b + H2O => N-acetylneuraminate + GD1b in the cytoplasm. Sialidase, Cytosol (Neu2), encoded by Q7K_RS0116060 or WP_010660526.1.

Genes: Q7K_RS0103190, Q7K_RS0120975, Q7K_RS0116060, WP_010660526.1